Organism: Marchantia polymorpha
Source: MapMan bin assignment (MapMan store resource 538)

Genes assigned to this bin (1):
- mapoly0014s0122

MapMan bin: Cell wall organisation > sporopollenin > biosynthesis > hydroxyalkyl alpha-pyrone synthase (PKS)
Identifier: 21.8.1.5
Parent bin: Cell wall organisation > sporopollenin > biosynthesis
